Fatty acid biosynthesis in Trifolium subterraneum

Class: Lipid metabolism. Proteins placed by automatic annotation (unreviewed entries).

Member: beta-ketoacyl-[acyl-carrier-protein] synthase III (EC 2.3.1.180). Genes: TSUD_114460 (A0A2Z6M6R8)
  malonyl-[ACP] + acetyl-CoA + H(+) = 3-oxobutanoyl-[ACP] + CO2 + CoA [RHEA:12080]
Member: 3-oxoacyl-[acyl-carrier-protein] reductase (EC 1.1.1.100). Genes: TSUD_325310 (A0A2Z6LQB9)
  a (3R)-hydroxyacyl-[ACP] + NADP(+) = a 3-oxoacyl-[ACP] + NADPH + H(+) [RHEA:17397]
Member: very-long-chain 3-oxoacyl-CoA synthase (EC 2.3.1.199). Genes: TSUD_50470 (A0A2Z6M416), TSUD_107860 (A0A2Z6MTZ1), TSUD_314460 (A0A2Z6N576), TSUD_13650 (A0A2Z6NAK9), TSUD_394230 (A0A2Z6ND95), TSUD_387370 (A0A2Z6NE09), TSUD_31250 (A0A2Z6NH25), TSUD_89520 (A0A2Z6NJP6), TSUD_13660 (A0A2Z6P0H2)
  a very-long-chain acyl-CoA + malonyl-CoA + H(+) = a very-long-chain 3-oxoacyl-CoA + CO2 + CoA [RHEA:32727]
Member: very-long-chain (3R)-3-hydroxyacyl-CoA dehydratase (EC 4.2.1.134). Genes: TSUD_191050 (A0A2Z6NPE0)
  a very-long-chain (3R)-3-hydroxyacyl-CoA = a very-long-chain (2E)-enoyl-CoA + H2O [RHEA:45812]
Other members. Genes: TSUD_114430 (A0A2Z6MCX8), TSUD_158310 (A0A2Z6MRW3)
